DTDP-L-rhamnose biosynthesis in Psychrobacter arcticus 273-4

Class: Carbohydrate biosynthesis. Proteins placed by automatic annotation (unreviewed entries).

Member: dTDP-4-dehydrorhamnose 3,5-epimerase (EC 5.1.3.13). Genes: rfbC (Psyc_1215, Q4FSE3)
  dTDP-4-dehydro-6-deoxy-alpha-D-glucose = dTDP-4-dehydro-beta-L-rhamnose [RHEA:16969]
Member: dTDP-4-dehydrorhamnose reductase (EC 1.1.1.133). Genes: rfbD (Psyc_1213, Q4FSE5)
  dTDP-beta-L-rhamnose + NADP(+) = dTDP-4-dehydro-beta-L-rhamnose + NADPH + H(+) [RHEA:21796]
